Carbohydrates and related molecules in Roseomonas rosea DSM 14916
Subsystem of EMBL GEMs Roseomonas rosea DSM 14916, a genome-scale metabolic model of Roseomonas rosea DSM 14916. It holds 7 reactions and 4 genes.
The model file names no subsystems; reactions are grouped by the subsystem or pathway that their identifiers have in BiGG, VMH, KEGG or MetaCyc, so a group may be only a fragment of its pathway.

reaction | equation | compartment | EC | gene rule | PMID
ALDD3: Aldehyde dehydrogenase  propanal  NAD | H2O + NAD+ + Propanal => 2 H+ + NADH + Propionate (n-C3:0) | cytosol | - | WP_073134256.1 | -
ALDD31_1: Aldehyde dehydrogenase  aminoacetaldehyde  NAD | H2O + NAD+ + Aminoacetaldehyde => Glycine + H+ + NADH | cytosol | - | WP_073134256.1 | -
ALDD6: Aldehyde dehydrogenase  hexanal  NAD | H2O + NAD+ + Hexanal => 2 H+ + Hexanoate (n-C6:0) + NADH | cytosol | 1.2.1.3, 1.2.1.36, 1.2.1.48 | WP_073134256.1 | -
FORAMD | H2O + Formamide => Formate + Ammonium | cytosol | 3.5.1.49 | WP_073133157.1 | -
GLXCBL: Glyoxalate carboligase | 2 Glyoxylate + H+ => CO2 + 2 Hydroxy 3 oxopropanoate | cytosol | 4.1.1.47 | WP_073133810.1 | -
HOXPRx: 2 hydroxy 3 oxopropionate reductase  NAD | (R)-Glycerate + NAD+ <=> H+ + NADH + 2 Hydroxy 3 oxopropanoate | cytosol | 1.1.1, 1.1.1.60 | - | -
TARTDC: Tartrate decarboxylase | H+ + L-tartrate => CO2 + (R)-Glycerate | cytosol | 4.1.1.73 | WP_073135598.1 | -

Genes: WP_073134256.1, WP_073133157.1, WP_073133810.1, WP_073135598.1